Organism: Marchantia polymorpha
Source: MapMan bin assignment (PLAZA 5.0)

Genes assigned to this bin (1):
- Mapoly0001s0137

MapMan bin: DNA damage response > nonhomologous end-joining (NHEJ) repair > LIG4-XRCC4 ligase complex > DNA ligase component LIG4
Identifier: 14.4.3.1
Parent bin: DNA damage response > nonhomologous end-joining (NHEJ) repair > LIG4-XRCC4 ligase complex
